Gluconeogenesis in Pontibacter fetidus

Class: Carbohydrate biosynthesis. Proteins placed by automatic annotation (unreviewed entries).

Member: glucose-6-phosphate isomerase (EC 5.3.1.9). Genes: pgi (GWO68_00065, A0A6B2GWQ3)
  alpha-D-glucose 6-phosphate = beta-D-fructose 6-phosphate [RHEA:11816]
Member: triose-phosphate isomerase (EC 5.3.1.1). Genes: tpiA (GWO68_16600, A0A6B2H8U7)
  D-glyceraldehyde 3-phosphate = dihydroxyacetone phosphate [RHEA:18585]
Member: phosphoenolpyruvate carboxykinase (ATP) (EC 4.1.1.49). Genes: pckA (GWO68_01085, A0A6B2GUC1)
  oxaloacetate + ATP = phosphoenolpyruvate + ADP + CO2 [RHEA:18617]
Member: pyruvate carboxylase (EC 6.4.1.1). Genes: GWO68_06420 (A0A6B2GZS8)
  hydrogencarbonate + pyruvate + ATP = oxaloacetate + ADP + phosphate + H(+) [RHEA:20844]
